Ornithine biosynthesis

Organism: Glycine max
Source: Plant Reactome R-GMA-1119539; GO: L-ornithine biosynthetic process (GO:0006592)

Inferred computationally, by protein orthology, from the curated rice pathway; names of forms and residue numbers follow that pathway's proteins.

Part of: Amino acid biosynthesis

Steps in order:

Step 1: L-Glu converts to NAcGlu
Equation: L-Glu + Ac-CoA -> NAcGlu + CoA-SH
Compartment: plastid stroma
Enzyme or catalyst: Homologues of Aminoacid-N-acetyltransferase, L-glutamate N-acetyltransferase activity, acting on acetyl-CoA as donor (EC 2.3.1.1)
Where:
  L-Glu = L-glutamate(1-)
  Ac-CoA = acetyl-CoA(4-)
  NAcGlu = N-acetyl-L-glutamic acid
  CoA-SH = coenzyme A(4-)
  Homologues of Aminoacid-N-acetyltransferase = any of GLYMA_11G047200, LOC100800925, LOC100777694, GLYMA_05G106300
Leads to: step 2

Step 2: Conversion of NAcGlu to N-acetylglutamyl phosphate
Equation: NAcGlu + ATP -> N-acetylglutamyl-phosphate + ADP
Compartment: plastid stroma
Enzyme or catalyst: Homologues of acetylglutamate kinase, acetylglutamate kinase activity (EC 2.7.2.8)
Where:
  N-acetylglutamyl-phosphate = N-acetyl-L-gamma-glutamyl phosphate
  Homologues of acetylglutamate kinase = any of LOC100814183, LOC100780093
Leads to: step 3

Step 3: Conversion of N-acetylglutamyl phosphate to N-acetyl-L-glutamate-5-semialdehyde
Equation: N-acetylglutamyl-phosphate + NADPH -> N-acetyl-L-glutamate 5-semialdehyde + NADP+ + Pi
Compartment: plastid stroma
Enzyme or catalyst: Homologues of N-acetyl-gamma-glutamyl-phosphate reductase, N-acetyl-gamma-glutamyl-phosphate reductase (NADP+) activity (EC 1.2.1.38)
Where:
  N-acetyl-L-glutamate 5-semialdehyde = 2-acetamido-5-oxopentanoic acid
  Homologues of N-acetyl-gamma-glutamyl-phosphate reductase = any of LOC100801527, LOC100788347
Leads to: step 4

Step 4: Conversion of L-Glu to N-acetyl-L-ornithine
Equation: L-Glu + N-acetyl-L-glutamate 5-semialdehyde -> N-acetyl-L-ornithine + 2OG
Compartment: plastid stroma
Enzyme or catalyst: Homologues of acetylornithine transaminase, aspartate-semialdehyde dehydrogenase (NADP+) activity (EC 1.2.1.11)
Where:
  N-acetyl-L-ornithine = N(2)-acetyl-L-ornithine
  2OG = 2-oxoglutarate(2-)
  Homologues of acetylornithine transaminase = any of LOC100798293, LOC100797501
Leads to: step 5
Leads on, in another pathway, to: Synthesis of L-Ornithine catalyzed by acetyltransferase (in Arginine biosynthesis)

Step 5: Synthesis of L-Ornithine catalyzed by deacetylase
Equation: N-acetyl-L-ornithine + H2O -> L-Orn + CH3COO-
Compartment: plastid stroma
Enzyme or catalyst: Homologues of Acetylornithine deacetylase, acetylornithine deacetylase activity (EC 3.5.1.16)
Where:
  L-Orn = L-ornithinium(1+)
  CH3COO- = acetic acid
  Homologues of Acetylornithine deacetylase = any of GLYMA_01G198600, LOC100814676

Participating genes (12): GLYMA_01G198600, GLYMA_05G106300, GLYMA_11G047200, LOC100777694, LOC100780093, LOC100788347, LOC100797501, LOC100798293, LOC100800925, LOC100801527, LOC100814183, LOC100814676